Cellular processes

Organism: Daucus carota
Source: Plant Reactome R-DCA-2894886; GO: cellular process (GO:0009987)

Inferred computationally, by protein orthology, from the curated rice pathway; names of forms and residue numbers follow that pathway's proteins.

Sub-pathways:
- Cell cycle

Participating genes (sub-pathways included) (72): DCAR_001932, DCAR_004260, DCAR_004733, DCAR_005114, DCAR_011569, DCAR_017009, DCAR_025754, DCAR_027944, LOC108192265, LOC108192850, LOC108193735, LOC108194162, LOC108194489, LOC108195781, LOC108196070, LOC108196262, LOC108197158, LOC108197176, LOC108200094, LOC108200104, LOC108200506, LOC108200549, LOC108200647, LOC108200675, LOC108200748, LOC108200896, LOC108204257, LOC108204533, LOC108204678, LOC108205154, LOC108205312, LOC108205737, LOC108206188, LOC108207025, LOC108208106, LOC108209878, LOC108209880, LOC108210501, LOC108211165, LOC108211471, LOC108211485, LOC108211604, LOC108211889, LOC108213180, LOC108213253, LOC108214692, LOC108214949, LOC108215851, LOC108216068, LOC108216116, LOC108216399, LOC108216629, LOC108216656, LOC108216692, LOC108217507, LOC108217718, LOC108218703, LOC108219392, LOC108220544, LOC108220608, LOC108220809, LOC108220863, LOC108220898, LOC108223107, LOC108223221, LOC108224579, LOC108225327, LOC108225333, LOC108225757, LOC108226538, LOC108227231, LOC108228149